Organism: Nitrosotalea sinensis. Proteins placed by automatic annotation (unreviewed entries).

Member: archaetidylinositol phosphate synthase (EC 2.7.8.39). Genes: NSIN_30108 (A0A2H1EHG1)
  CDP-2,3-bis-O-(phytanyl)-sn-glycerol + 1D-myo-inositol 3-phosphate = saturated 1-archaetidyl-1D-myo-inositol 3-phosphate + CMP + H(+) [RHEA:36823]

Pathway: phospholipid metabolism (lipid metabolism) in Nitrosotalea sinensis.
